AGORA2 Bacillus halotolerans RRC 101: Vitamin A metabolism
Organism: Bacillus halotolerans RRC 101
4 reactions and 9 genes.

reaction | equation | compartment | EC | gene rule | PMID
Retinol Dehydrogenase (All-Trans) | NAD+ + All-trans-Retinol ⇌ H+ + NADH + All-trans-Retinal | cytosol | 1.1.1.1, 1.1.1.105 | WP_024122615.1 or WP_024121037.1 or L236_RS0109570 or WP_024120060.1 or WP_024121632.1 or L236_RS0113360 | -
Retinol Isomerase (11-Cis) | All-trans-Retinol ⇌ 11-cis-retinol | cytosol | 5.2.1.7 | tpiA [WP_010331914.1] | -
Long-Chain-Alcohol O-Fatty-Acyltransferase | Palmitoyl-CoA (n-C16:0CoA) + 11-cis-retinol ⇌ 11-Cis-Retinyl-Palmitate + CoA | cytosol | 2.3.1.75, 2.3.1.76, 2.3.1.135 | pta [WP_024123241.1] or L236_RS0119105 | -
Acyl-CoA:retinol O-acyltransferase | Acyl coenzyme A + All-trans-Retinol ⇌ Retinyl Ester + CoA + H+ | cytosol | - | pta [WP_024123241.1] or L236_RS0119105 | -